# Wnt signaling pathway - Cebus imitator (Panamanian white-faced capuchin)
KEGG pathway cimi04310
Organism: Cebus imitator (Panamanian white-faced capuchin) (Eukaryotes > Animals > Mammals > Primates)
The steps and any description are KEGG's general ones. This genome's genes are matched to them by orthology.
Class: Environmental Information Processing > Signal transduction

Interactions and regulation (reference wiring, genes placed by orthology)
  Key: -> activation, -| inhibition, => induced expression, =| repressed expression, --- binding, -+- dissociation, ..> indirect effect, -/- lost interaction, ... state change.
  RSPO1 group (RSPO1, RSPO2, RSPO3, RSPO4) is linked to LGR4/LGR5/LGR6 (relation type not given)
  RSPO1 group -| RNF43; ZNRF3
  ZNRF3 -| FZD2 group (FZD2, FZD3, FZD4, FZD8, FZD5, FZD6, FZD7, FZD1, FZD10, FZD9)
  FZD2 group ..> DVL2 group (DVL2, DVL3, DVL1, 108289056 [DVL])
  DVL2 group -| GSK3B
  DVL2 group --- CSNK2A2/CSNK2A1/CSNK2B
  GSK3B --- FRAT1/FRAT2
  GSK3B -| CTNNB1 (phosphorylation)
  FRAT1/FRAT2 --- DVL2 group
  CTNNB1 -> TCF7 group (TCF7, TCF7L1, LEF1, 108311134 [TCF7L2])
  TCF7 group => MYC; JUN; FOSL1; CCND1/CCND2/CCND3; PPARD; MMP7
  RNF43 -| FZD2 group
  PORCN -> WNT2B group (WNT2B, WNT2, WNT3, WNT3A, WNT4, WNT5A, WNT5B, WNT6, WNT7A, WNT7B, WNT8A, WNT8B, WNT9B, WNT9A, WNT10A, WNT10B, WNT11, WNT16, WNT1)
  WNT2B group -> FZD2 group; LRP6/LRP5
  LRP6/LRP5 --- FZD2 group
  CER1 -| WNT2B group
  NOTUM -| WNT2B group
  SERPINF1/108298530 [SERPINF1] -| LRP6/LRP5
  SFRP1 group (SFRP1, SFRP2, FRZB, SFRP4, SFRP5) -| WNT2B group; FZD2 group
  CXXC4 -| DVL2 group
  PRKACA group (PRKACA, PRKACB, PRKACG, 108284294 [PKA], 108309036 [PKA]) --- PSEN1
  PRKACA group -| GSK3B
  PRKACA group phosphorylates CTNNB1
  PSEN1 -> CTNNB1
  CSNK1A1/CSNK1A1L/108283379 [CSNK1A] --- AXIN1/AXIN2; CTNNB1
  AXIN1/AXIN2 --- 108289508 [CSNK1E]; DVL2 group; GSK3B; APC2/APC; CTNNB1
  APC2/APC --- CTNNB1; DVL2 group
  LZTS2 -| CTNNB1
  MAP3K7 phosphorylates NLK
  NLK -| TCF7 group (phosphorylation)
  CHD8 -| CTNNB1
  RUVBL1 --- TCF7 group; CTNNB1
  SMAD4 -> TCF7 group
  CREBBP/EP300 --- TCF7 group
  WIF1 -| WNT2B group
  DKK2/DKK1/DKK4 -| LRP6/LRP5
  SOST -| LRP6/LRP5
  BAMBI -> LRP6/LRP5; FZD2 group (binding/association)
  BAMBI -> DVL2 group
  APCDD1/APCDD1L -| WNT2B group; LRP6/LRP5
  NKD2/NKD1 -> DVL2 group
  NKD2/NKD1 -| DVL2 group
  DVL2 group ..> RAC1 group (RAC1, RAC2, RAC3, 108303482 [RAC1])
  DVL2 group --- VANGL2/VANGL1; PRICKLE3 group (PRICKLE3, PRICKLE2, PRICKLE1, PRICKLE4)
  PRICKLE3 group --- VANGL2/VANGL1
  RAC1 group -> MAPK8/MAPK9/MAPK10
  SENP2 -| DVL2 group
  TP53 ..> SIAH1/108314801 [SIAH1]
  SIAH1/108314801 [SIAH1] --- CACYBP; CTNNB1
  CACYBP --- SKP1 group (SKP1, 108300593 [SKP1], 108300927 [SKP1], 108312668 [SKP1], 108313560 [SKP1])
  SKP1 group --- TBL1XR1/TBL1X
  TBL1XR1/TBL1X --- APC2/APC
  TBL1XR1/TBL1X ubiquitinates CTNNB1
  APC2/APC --- SKP1 group
  BTRC/FBXW11 ubiquitinates CTNNB1
  BTRC/FBXW11 --- SKP1 group
  SKP1 group --- CUL1
  CUL1 --- RBX1
  CTNNBIP1 -| CTNNB1
  MCC -| CCAR2
  CCAR2 -| SIRT1
  SIRT1 -| CTNNB1
  SOX17 -| TCF7 group
  CTBP1 -| TCF7 group
  TLE1 group (TLE1, TLE2, TLE6, TLE3, TLE7, TLE4) -| TCF7 group
  108295990 [CTNND2] -| TCF7 group
  108296753 [RHOA] ..> MAPK8/MAPK9/MAPK10
  108296753 [RHOA] -+- DAAM2/DAAM1
  108296753 [RHOA] -> ROCK2
  DAAM2/DAAM1 --- DVL2 group
  WNT11 -> FZD2 group
  FZD2 group --- GPC4; ROR1/ROR2; RYK
  INVS --- DVL2 group
  WNT5A/WNT5B -> FZD2 group
  FZD2 group ..> PLCB1 group (PLCB1, PLCB4, PLCB2, PLCB3)
  PLCB1 group is linked to CAMK2D group (CAMK2D, CAMK2B, CAMK2A, 108313439 [CAMK2], 108318509 [CAMK2]), PPP3CA group (PPP3CA, PPP3CB, PPP3CC, PPP3R1, PPP3R2) and PRKCA/PRKCB/PRKCG via Calcium cation
  PPP3CA group dephosphorylates NFATC1 group (NFATC1, NFATC2, NFATC3, NFATC4)

Genes
  PORCN (108300886): protein-serine O-palmitoleoyltransferase porcupine isoform X1 [K00181; EC 2.3.1.250]
  WNT2B (108301213): protein Wnt-2b [K00182]
  WNT2 (108308992): protein Wnt-2 [K00182]
  WNT3 (108296722): proto-oncogene Wnt-3 [K00312]
  WNT3A (108306898): protein Wnt-3a [K00312]
  WNT4 (108296623): protein Wnt-4 [K00408]
  WNT5A (108314559): protein Wnt-5a isoform X1 [K00444]
  WNT5B (108315842): protein Wnt-5b [K00444]
  WNT6 (108309074): protein Wnt-6 [K00445]
  WNT7A (108286911): protein Wnt-7a isoform X1 [K00572]
  WNT7B (108304973): protein Wnt-7b isoform X2 [K00572]
  WNT8A (108284297): protein Wnt-8a [K00714]
  WNT8B (108306366): protein Wnt-8b [K00714]
  WNT9B (108296730): protein Wnt-9b [K01064]
  WNT9A (108306896): protein Wnt-9a [K01064]
  WNT10A (108309075): protein Wnt-10a [K01357]
  WNT10B (108316035): protein Wnt-10b [K01357]
  WNT11 (108307609): protein Wnt-11 [K01384]
  MMP7 (108315427): matrilysin [K01397; EC 3.4.24.23]
  WNT16 (108292788): protein Wnt-16 [K01558]
  CER1 (108293336): cerberus 1 [K01645]
  WIF1 (108288394): WNT inhibitory factor 1 [K01691]
  APC2 (108293133): adenomatous polyposis coli protein 2 [K02085]
  APC (108303383): adenomatous polyposis coli protein isoform X1 [K02085]
  CTNNB1 (108312809): catenin beta-1 isoform X1 [K02105]
  AXIN1 (108290841): axin-1 isoform X1 [K02157]
  DKK2 (108289494): dickkopf 1/2/4 [K02165]
  DKK1 (108309825): dickkopf 1/2/4 [K02165]
  DKK4 (108316188): dickkopf 1/2/4 [K02165]
  SFRP1 (108293251): secreted frizzled-related protein 1 [K02166]
  SFRP2 (108282780): secreted frizzled-related protein 2 [K02176]
  SFRP4 (108296876): secreted frizzled-related protein 4 [K02185]
  SFRP5 (108285499): secreted frizzled-related protein 5 [K02222]
  FZD2 (108318308): frizzled-2 [K02235]
  FZD3 (108312490): frizzled-3 isoform X1 [K02329]
  108289056: LOW QUALITY PROTEIN: segment polarity protein dishevelled homolog DVL-3-like [K02353]
  DVL2 (108306601): segment polarity protein dishevelled homolog DVL-2 isoform X1 [K02353]
  DVL3 (108311070): segment polarity protein dishevelled homolog DVL-3 isoform X2 [K02353]
  DVL1 (108313930): segment polarity protein dishevelled homolog DVL-1 isoform X1 [K02353]
  FZD4 (108290723): frizzled-4 isoform X1 [K02354]
  FZD8 (108309175): frizzled-8 [K02375]
  FZD5 (108316712): frizzled-5 [K02375]
  FZD6 (108304662): frizzled-6 [K02376]
  FZD7 (108295974): frizzled-7 [K02432]
  FZD1 (108309892): frizzled-1 [K02432]
  TCF7 (108307147): LOW QUALITY PROTEIN: transcription factor 7 [K02620]
  PRKCA (108281637): protein kinase C alpha type [K02677; EC 2.7.11.13]
  FZD10 (108286590): frizzled-10 [K02842]
  FZD9 (108307909): frizzled-9 [K02842]
  LRP6 (108303890): low density lipoprotein receptor-related protein 5/6 [K03068]
  LRP5 (108310167): low density lipoprotein receptor-related protein 5/6 [K03068]
  FRAT1 (108285514): frequently rearranged in advanced T-cell lymphomas 1 [K03069]
  GSK3B (108292532): glycogen synthase kinase-3 beta isoform X1 [K03083; EC 2.7.11.26]
  108300593: S-phase kinase-associated protein 1-like [K03094]
  108300927: S-phase kinase-associated protein 1-like [K03094]
  SKP1 (108307146): S-phase kinase-associated protein 1 [K03094]
  108312668: S-phase kinase-associated protein 1-like [K03094]
  108313560: LOW QUALITY PROTEIN: S-phase kinase-associated protein 1-like [K03094]
  FRAT2 (108285512): frequently rearranged in advanced T-cell lymphomas 2 [K03096]
  CSNK2A2 (108285410): casein kinase II subunit alpha' [K03097; EC 2.7.11.1]
  CSNK2A1 (108293716): casein kinase II subunit alpha isoform X1 [K03097; EC 2.7.11.1]
  CSNK2B (108299849): casein kinase II subunit beta [K03115]
  WNT1 (108316031): proto-oncogene Wnt-1 [K03209]
  NKD2 (108294178): naked cuticle [K03213]
  NKD1 (108305474): naked cuticle [K03213]
  CXXC4 (108296247): Dvl-binding protein IDAX [K03344]
  SENP2 (108311099): sentrin-specific protease 2 isoform X1 [K03345; EC 3.4.22.68]
  CUL1 (108285616): cullin-1 [K03347]
  BTRC (108306336): F-box/WD repeat-containing protein 1A isoform X1 [K03362]
  FBXW11 (108317318): F-box/WD repeat-containing protein 11 isoform X1 [K03362]
  RBX1 (108290508): E3 ubiquitin-protein ligase RBX1 [K03868; EC 2.3.2.32]
  LGR5 (108290283): leucine-rich repeat-containing G protein-coupled receptor 5 [K04308]
  LGR4 (108311309): leucine-rich repeat-containing G protein-coupled receptor 4 [K04309]
  PRKACA (108281936): cAMP-dependent protein kinase catalytic subunit alpha isoform X1 [K04345; EC 2.7.11.11]
  PRKACB (108283458): cAMP-dependent protein kinase catalytic subunit beta isoform X1 [K04345; EC 2.7.11.11]
  108284294: LOW QUALITY PROTEIN: cAMP-dependent protein kinase catalytic subunit gamma-like [K04345; EC 2.7.11.11]
  108309036: LOW QUALITY PROTEIN: cAMP-dependent protein kinase catalytic subunit gamma-like [K04345; EC 2.7.11.11]
  PRKACG (108314512): LOW QUALITY PROTEIN: cAMP-dependent protein kinase catalytic subunit gamma [K04345; EC 2.7.11.11]
  PPP3CA (108291170): serine/threonine-protein phosphatase 2B catalytic subunit alpha isoform isoform X1 [K04348; EC 3.1.3.16]
  PPP3CB (108296938): serine/threonine-protein phosphatase 2B catalytic subunit beta isoform isoform X1 [K04348; EC 3.1.3.16]
  PPP3CC (108318563): serine/threonine-protein phosphatase 2B catalytic subunit gamma isoform isoform X1 [K04348; EC 3.1.3.16]
  MYC (108283896): myc proto-oncogene protein [K04377]
  AXIN2 (108281649): axin-2 isoform X1 [K04385]
  108303482: ras-related C3 botulinum toxin substrate 1-like [K04392]
  RAC1 (108307873): ras-related C3 botulinum toxin substrate 1 [K04392]
  MAP3K7 (108311469): mitogen-activated protein kinase kinase kinase 7 isoform X1 [K04427; EC 2.7.11.25]
  MAPK8 (108286678): mitogen-activated protein kinase 8 isoform X1 [K04440; EC 2.7.11.24]
  MAPK9 (108295228): mitogen-activated protein kinase 9 isoform X2 [K04440; EC 2.7.11.24]
  MAPK10 (108315696): mitogen-activated protein kinase 10 isoform X1 [K04440; EC 2.7.11.24]
  NFATC1 (108286599): nuclear factor of activated T-cells, cytoplasmic 1 isoform X1 [K04446]
  JUN (108314896): transcription factor AP-1 [K04448]
  TP53 (108306559): cellular tumor antigen p53 isoform X1 [K04451]
  NLK (108296907): serine/threonine-protein kinase NLK isoform X1 [K04468; EC 2.7.11.24]
  TCF7L1 (108295686): transcription factor 7-like 1 [K04490]
  108311134: transcription factor 7-like 2 isoform X1 [K04491]
  LEF1 (108289579): lymphoid enhancer-binding factor 1 [K04492]
  CTNNBIP1 (108286097): beta-catenin-interacting protein 1 (inhibitor of beta-catenin and Tcf-4) [K04493]
  CHD8 (108315247): chromodomain-helicase-DNA-binding protein 8 isoform X1 [K04494; EC 5.6.2.-]
  SOX17 (108306716): transcription factor SOX17 (SOX group F) [K04495]
  CTBP1 (108311556): C-terminal-binding protein 1 isoform X1 [K04496; EC 1.1.1.428]
  TLE1 (108284083): transducin-like enhancer protein 1 isoform X1 [K04497]
  TLE2 (108288492): transducin-like enhancer protein 2 [K04497]
  TLE6 (108288496): transducin-like enhancer protein 6 [K04497]
  TLE3 (108303043): transducin-like enhancer protein 3 isoform X1 [K04497]
  TLE7 (108311667): transducin-like enhancer protein 7 [K04497]
  TLE4 (108314359): LOW QUALITY PROTEIN: transducin-like enhancer protein 4 [K04497]
  CREBBP (108286559): CREB-binding protein isoform X1 [K04498; EC 2.3.1.48]
  EP300 (108290506): histone acetyltransferase p300 isoform X1 [K04498; EC 2.3.1.48]
  RUVBL1 (108291536): ruvB-like 1 [K04499; EC 5.6.2.4]
  SMAD4 (108305081): mothers against decapentaplegic homolog 4 [K04501]
  FOSL1 (108310386): fos-like antigen 1 [K04502]
  CCND1 (108294139): G1/S-specific cyclin-D1 [K04503]
  PPARD (108299765): peroxisome proliferator-activated receptor delta [K04504]
  PSEN1 (108304377): presenilin-1 [K04505; EC 3.4.23.-]
  SIAH1 (108305494): E3 ubiquitin-protein ligase SIAH1 isoform X1 [K04506; EC 2.3.2.27]
  108314801: E3 ubiquitin-protein ligase SIAH1-like [K04506; EC 2.3.2.27]
  CACYBP (108305358): calcyclin binding protein [K04507]
  TBL1XR1 (108285552): F-box-like/WD repeat-containing protein TBL1XR1 isoform X1 [K04508]
  TBL1X (108290180): F-box-like/WD repeat-containing protein TBL1X isoform X1 [K04508]
  VANGL2 (108286029): vang-like [K04510]
  VANGL1 (108301147): vang-like [K04510]
  PRICKLE3 (108293050): prickle [K04511]
  PRICKLE2 (108303509): prickle [K04511]
  PRICKLE1 (108305545): prickle [K04511]
  PRICKLE4 (108317080): prickle [K04511]
  DAAM2 (108291400): disheveled-associated activator of morphogenesis 2 isoform X3 [K04512]
  DAAM1 (108308141): disheveled-associated activator of morphogenesis 1 [K04512]
  108296753: transforming protein RhoA [K04513]
  CAMK2D (108290441): calcium/calmodulin-dependent protein kinase type II subunit delta isoform X1 [K04515; EC 2.7.11.17]
  CAMK2B (108293811): calcium/calmodulin-dependent protein kinase type II subunit beta isoform X1 [K04515; EC 2.7.11.17]
  CAMK2A (108306397): calcium/calmodulin-dependent protein kinase type II subunit alpha isoform X1 [K04515; EC 2.7.11.17]
  108313439: calcium/calmodulin-dependent protein kinase type II subunit delta-like [K04515; EC 2.7.11.17]
  108318509: calcium/calmodulin-dependent protein kinase type II subunit gamma isoform X1 [K04515; EC 2.7.11.17]
  108296579: LOW QUALITY PROTEIN: cadherin EGF LAG seven-pass G-type receptor 1-like [K04600]
  CELSR1 (108304956): cadherin EGF LAG seven-pass G-type receptor 1 isoform X1 [K04600]
  CELSR2 (108283103): cadherin EGF LAG seven-pass G-type receptor 2 isoform X1 [K04601]
  CELSR3 (108290553): cadherin EGF LAG seven-pass G-type receptor 3 isoform X1 [K04602]
  ROR1 (108313238): inactive tyrosine-protein kinase transmembrane receptor ROR1 [K05122; EC 2.7.10.1]
  ROR2 (108304294): tyrosine-protein kinase transmembrane receptor ROR2 isoform X1 [K05123; EC 2.7.10.1]
  RYK (108287362): tyrosine-protein kinase RYK isoform X2 [K05128; EC 2.7.10.1]
  PLCB1 (108300913): 1-phosphatidylinositol 4,5-bisphosphate phosphodiesterase beta-1 isoform X1 [K05858; EC 3.1.4.11]
  PLCB4 (108300966): 1-phosphatidylinositol 4,5-bisphosphate phosphodiesterase beta-4 isoform X2 [K05858; EC 3.1.4.11]
  PLCB2 (108306142): 1-phosphatidylinositol 4,5-bisphosphate phosphodiesterase beta-2 isoform X1 [K05858; EC 3.1.4.11]
  PLCB3 (108310295): 1-phosphatidylinositol 4,5-bisphosphate phosphodiesterase beta-3 isoform X1 [K05858; EC 3.1.4.11]
  PPP3R1 (108299682): calcineurin subunit B type 1 isoform X1 [K06268]
  PPP3R2 (108303844): calcineurin subunit B type 2 [K06268]
  RAC2 (108289469): ras-related C3 botulinum toxin substrate 2 [K07860]
  RAC3 (108301641): ras-related C3 botulinum toxin substrate 3 isoform X1 [K07861]
  GPC4 (108290077): glypican 4 [K08110]
  LGR6 (108297456): leucine-rich repeat-containing G protein-coupled receptor 6 [K08399]
  108283379: casein kinase I-like [K08957; EC 2.7.11.1]
  CSNK1A1 (108306412): casein kinase I isoform X1 [K08957; EC 2.7.11.1]
  CSNK1A1L (108310833): casein kinase I [K08957; EC 2.7.11.1]
  108289508: casein kinase I isoform X1 [K08960; EC 2.7.11.1]
  CCND2 (108316314): G1/S-specific cyclin-D2 [K10151]
  CCND3 (108317085): G1/S-specific cyclin-D3 isoform X1 [K10152]
  BAMBI (108309245): BMP and activin membrane-bound inhibitor [K10162]
  SIRT1 (108285090): NAD-dependent protein deacetylase sirtuin-1 [K11411; EC 2.3.1.286]
  RNF43 (108312048): E3 ubiquitin-protein ligase RNF43 isoform X1 [K15694; EC 2.3.2.27]
  ZNRF3 (108283242): E3 ubiquitin-protein ligase ZNRF3 isoform X1 [K16273; EC 2.3.2.27]
  SOST (108294328): sclerostin [K16834]
  NFATC2 (108281338): nuclear factor of activated T-cells, cytoplasmic 2 isoform X1 [K17332]
  NFATC3 (108311834): nuclear factor of activated T-cells, cytoplasmic 3 isoform X1 [K17333]
  NFATC4 (108297924): nuclear factor of activated T-cells, cytoplasmic 4 [K17334]
  ROCK2 (108301473): rho-associated protein kinase 2 [K17388; EC 2.7.11.39]
  RSPO1 (108290059): R-spondin 1 [K19471]
  108298530: LOW QUALITY PROTEIN: pigment epithelium-derived factor-like [K19614]
  SERPINF1 (108313318): pigment epithelium-derived factor [K19614]
  INVS (108303865): inversin [K19626]
  PRKCB (108308532): protein kinase C beta type isoform X1 [K19662; EC 2.7.11.13]
  PRKCG (108282129): protein kinase C gamma type [K19663; EC 2.7.11.13]
  NOTUM (108301645): palmitoleoyl-protein carboxylesterase NOTUM isoform X1 [K19882; EC 3.1.1.98]
  ANKRD6 (108288011): ankyrin repeat domain-containing protein 6 isoform X1 [K21435]
  CCN4 (108283616): CCN family member 4 [K22471]
  RSPO2 (108304690): R-spondin 2 [K23097]
  RSPO3 (108307835): R-spondin 3 [K23098]
  RSPO4 (108291407): R-spondin 4 [K23099]
  CBY1 (108289516): protein chibby 1 [K23402]
  108295990: catenin delta-2 [K23491]
  SMAD3 (108282687): mothers against decapentaplegic homolog 3 [K23605]
  FRZB (108307371): secreted frizzled-related protein 3 [K25481]
  CCDC88C (108316821): protein Daple [K25811]
  APCDD1 (108293005): protein APCDD1 [K25812]
  APCDD1L (108309934): protein APCDD1 [K25812]
  CCAR2 (108318558): cell cycle and apoptosis regulator protein 2 isoform X1 [K25816]
  LZTS2 (108306352): leucine zipper putative tumor suppressor 2 [K26471]
  MCC (108303372): colorectal mutant cancer protein [K26734]
